Pathway: Pentose phosphate pathway - Peptoniphilus equinus
KEGG pathway pequ00030
Organism: Peptoniphilus equinus (Prokaryotes > Bacteria > other Bacillota > Peptoniphilus)
Derived from the reference map by orthology, which does not show that the pathway is active here.
Class: Metabolism > Carbohydrate metabolism

The pentose phosphate pathway is a process of glucose turnover that produces NADPH as reducing equivalents and pentoses as essential parts of nucleotides. There are two different phases in the pathway. One is irreversible oxidative phase in which glucose-6P is converted to ribulose-5P by oxidative decarboxylation, and NADPH is generated. The other is reversible non-oxidative phase in which phosphorylated sugars are interconverted to generate xylulose-5P, ribulose-5P, and ribose-5P. Phosphoribosyl pyrophosphate (PRPP) formed from ribose-5P is an activated compound used in the biosynthesis of histidine and purine/pyrimidine nucleotides. This pathway map also shows the Entner-Doudoroff pathway where 6-P-gluconate is dehydrated and then cleaved into pyruvate and glyceraldehyde-3P.

## Pentose phosphate pathway, non-oxidative phase, fructose-6P => ribose-5P (module M00007, complete in this genome)
Step 1: D-Fructose 6-phosphate + D-Glyceraldehyde 3-phosphate <=> D-Erythrose 4-phosphate + D-Xylulose 5-phosphate (R01067, EC 2.2.1.1). Catalysed by transketolase: tkt (O6R05_02665).
Step 2: D-Erythrose 4-phosphate + D-Fructose 6-phosphate <=> Sedoheptulose 7-phosphate + D-Glyceraldehyde 3-phosphate. Sedoheptulose 7-phosphate + D-Glyceraldehyde 3-phosphate <=> D-Erythrose 4-phosphate + D-Fructose 6-phosphate (R08575, EC 2.2.1.2). Catalysed by transaldolase: fsa (O6R05_04270).
Step 3: Sedoheptulose 7-phosphate + D-Glyceraldehyde 3-phosphate <=> D-Ribose 5-phosphate + D-Xylulose 5-phosphate (R01641, EC 2.2.1.1). Catalysed by transketolase: tkt.
Step 4: D-Xylulose 5-phosphate <=> D-Ribulose 5-phosphate. D-Ribulose 5-phosphate <=> D-Xylulose 5-phosphate (R01529, EC 5.1.3.1). Catalysed by ribulose-phosphate 3-epimerase: rpe (O6R05_04355).
Step 5: D-Ribulose 5-phosphate <=> D-Ribose 5-phosphate. D-Ribose 5-phosphate <=> D-Ribulose 5-phosphate (R01056, EC 5.3.1.6). Catalysed by ribose 5-phosphate isomerase B: rpiB (O6R05_02405).

## Pentose phosphate pathway (Pentose phosphate cycle) (module M00004, partly present)
Step 1: beta-D-Glucose 6-phosphate => D-Glucono-1,5-lactone 6-phosphate. Reaction R02736 or R10907. No gene is listed for this step.
Step 2: D-Glucono-1,5-lactone 6-phosphate => 6-Phospho-D-gluconate. Reaction R02035. No gene is listed for this step.
Step 3: 6-Phospho-D-gluconate => D-Ribulose 5-phosphate. Reaction R01528 or R10221. No gene is listed for this step.
Step 4: D-Ribulose 5-phosphate <=> D-Xylulose 5-phosphate. Reaction R01529 (rpe), as in step 4 of module M00007.
Step 5: From the product of step 3: D-Ribulose 5-phosphate <=> D-Ribose 5-phosphate. Reaction R01056 (rpiB), as in step 5 of module M00007.
Step 6: D-Ribose 5-phosphate + D-Xylulose 5-phosphate <=> Sedoheptulose 7-phosphate + D-Glyceraldehyde 3-phosphate. Reaction R01641 (tkt), as in step 3 of module M00007.
Step 7: Sedoheptulose 7-phosphate + D-Glyceraldehyde 3-phosphate <=> D-Erythrose 4-phosphate + D-Fructose 6-phosphate. Reaction R08575 (fsa), as in step 2 of module M00007.
Step 8: D-Erythrose 4-phosphate + D-Xylulose 5-phosphate <=> D-Fructose 6-phosphate + D-Glyceraldehyde 3-phosphate. Reaction R01067 (tkt), as in step 1 of module M00007.
Step 9: D-Fructose 6-phosphate <=> alpha-D-Glucose 6-phosphate. alpha-D-Glucose 6-phosphate <=> D-Fructose 6-phosphate (R13199, EC 5.3.1.9). Catalysed by glucose-6-phosphate isomerase: O6R05_01570.
Step 10: alpha-D-Glucose 6-phosphate <=> beta-D-Glucose 6-phosphate (R02739, EC 5.3.1.9). Catalysed by glucose-6-phosphate isomerase: O6R05_01570.

## Formaldehyde assimilation, ribulose monophosphate pathway (module M00345, partly present)
Step 1: D-Ribulose 5-phosphate + Formaldehyde <=> D-arabino-Hex-3-ulose 6-phosphate. Reaction R05338. No gene is listed for this step.
Step 2: D-arabino-Hex-3-ulose 6-phosphate <=> D-Fructose 6-phosphate. Reaction R05339. No gene is listed for this step.
Step 3: D-Fructose 6-phosphate => D-Fructose 1,6-bisphosphate. ATP + D-Fructose 6-phosphate <=> ADP + D-Fructose 1,6-bisphosphate (R00756, EC 2.7.1.11). Catalysed by 6-phosphofructokinase 1: pfkA (O6R05_07215).
Step 4: D-Fructose 1,6-bisphosphate <=> D-Glyceraldehyde 3-phosphate. D-Fructose 1,6-bisphosphate <=> Glycerone phosphate + D-Glyceraldehyde 3-phosphate (R01068, EC 4.1.2.13). Catalysed by fructose-bisphosphate aldolase, class I: O6R05_00540; fructose-bisphosphate aldolase, class II: O6R05_05055.

## Further reactions
  2-Dehydro-3-deoxy-6-phospho-D-gluconate <=> D-Glyceraldehyde 3-phosphate + Pyruvate (R05605, EC 4.1.2.14). Catalysed by 2-dehydro-3-deoxyphosphogluconate aldolase / (4S)-4-hydroxy-2-oxoglutarate aldolase: O6R05_01220.
  D-Ribose 5-phosphate <=> 5-Phospho-alpha-D-ribose 1-diphosphate. ATP + D-Ribose 5-phosphate <=> AMP + 5-Phospho-alpha-D-ribose 1-diphosphate (R01049, EC 2.7.6.1). Catalysed by ribose-phosphate pyrophosphokinase: O6R05_05720.
  2-Dehydro-3-deoxy-D-gluconate => 2-Dehydro-3-deoxy-6-phospho-D-gluconate. ATP + 2-Dehydro-3-deoxy-D-gluconate <=> ADP + 2-Dehydro-3-deoxy-6-phospho-D-gluconate (R01541, EC 2.7.1.45). Catalysed by 2-dehydro-3-deoxygluconokinase: O6R05_01225.
  D-Fructose 1,6-bisphosphate => D-Fructose 6-phosphate. D-Fructose 1,6-bisphosphate + H2O <=> D-Fructose 6-phosphate + Orthophosphate (R00762, EC 3.1.3.11). Catalysed by fructose-1,6-bisphosphatase II: glpX (O6R05_04265).
  alpha-D-Glucose 6-phosphate <=> beta-D-Fructose 6-phosphate (R02740, EC 5.3.1.9). Catalysed by glucose-6-phosphate isomerase: O6R05_01570.
  D-Ribose <=> D-Ribose 5-phosphate. ATP + D-Ribose <=> ADP + D-Ribose 5-phosphate (R01051, EC 2.7.1.15). Catalysed by ribokinase: rbsK (O6R05_03905).
  alpha-D-Ribose 1-phosphate <=> D-Ribose 5-phosphate (R01057, EC 5.4.2.2). Catalysed by phosphoglucomutase: O6R05_06675.
  2-Deoxy-D-ribose 5-phosphate <=> D-Glyceraldehyde 3-phosphate. 2-Deoxy-D-ribose 5-phosphate <=> D-Glyceraldehyde 3-phosphate + Acetaldehyde (R01066, EC 4.1.2.4). Catalysed by deoxyribose-phosphate aldolase: deoC (O6R05_02060).
  Deoxyribose <=> 2-Deoxy-D-ribose 5-phosphate. 2-Deoxy-D-ribose 5-phosphate + ADP <=> Deoxyribose + ATP (R02750, EC 2.7.1.15). Catalysed by ribokinase: rbsK.

## Modules complete in this genome
  PRPP biosynthesis, ribose-5P => PRPP (M00005)
  Pentose phosphate pathway, non-oxidative phase, fructose-6P => ribose-5P (M00007)
  Galacturonate degradation, bacteria, galacturonate => pyruvate + glyceraldehyde-3P (M00631)
